Purine nucleoside salvage in Wenjunlia vitaminophila

Class: Purine metabolism. Proteins placed by automatic annotation (unreviewed entries).

Member: purine-nucleoside phosphorylase (EC 2.4.2.1). Genes: AQ490_17435 (A0A0T6LWB5)
  a purine D-ribonucleoside + phosphate = a purine nucleobase + alpha-D-ribose 1-phosphate [RHEA:19805]
Member: purine-nucleoside phosphorylase (EC 2.4.2.1). Genes: AQ490_09210 (A0A0T6LM60)
  a purine 2'-deoxy-D-ribonucleoside + phosphate = a purine nucleobase + 2-deoxy-alpha-D-ribose 1-phosphate [RHEA:36431]
